# Pyruvate metabolism - Xanthomonas oryzae pv. oryzicola BLS256
KEGG pathway xor00620
Organism: Xanthomonas oryzae pv. oryzicola BLS256 (Prokaryotes > Bacteria > other Gammaproteobacteria > Xanthomonas)
Genes are placed on KEGG's reference pathway by orthology. The organism may not use every step.
Class: Metabolism > Carbohydrate metabolism

## Pyruvate oxidation, pyruvate => acetyl-CoA (module M00307, complete in this genome)
(1) Pyruvate + Thiamin diphosphate => 2-(alpha-Hydroxyethyl)thiamine diphosphate. Pyruvate + Thiamin diphosphate <=> 2-(alpha-Hydroxyethyl)thiamine diphosphate + CO2 (R00014, EC 1.2.4.1). Catalysed by pyruvate dehydrogenase E1 component: XOC_4044.
(2) 2-(alpha-Hydroxyethyl)thiamine diphosphate + Enzyme N6-(lipoyl)lysine <=> [Dihydrolipoyllysine-residue acetyltransferase] S-acetyldihydrolipoyllysine + Thiamin diphosphate (R03270, EC 1.2.4.1). Catalysed by pyruvate dehydrogenase E1 component: XOC_4044.
(3) [Dihydrolipoyllysine-residue acetyltransferase] S-acetyldihydrolipoyllysine <=> Acetyl-CoA + Enzyme N6-(dihydrolipoyl)lysine. Acetyl-CoA + Enzyme N6-(dihydrolipoyl)lysine <=> CoA + [Dihydrolipoyllysine-residue acetyltransferase] S-acetyldihydrolipoyllysine (R02569, EC 2.3.1.12). Catalysed by pyruvate dehydrogenase E2 component (dihydrolipoyllysine-residue acetyltransferase): aceF (XOC_3927).
* Alternative to steps 1-3: Pyruvate => Acetyl-CoA. Pyruvate + CoA + NAD+ <=> Acetyl-CoA + CO2 + NADH + H+ (R00209, EC 1.2.1.104). Catalysed by pyruvate dehydrogenase E1 component: XOC_4044; dihydrolipoyl dehydrogenase: lpdA (XOC_1751), lpdA (XOC_3925); pyruvate dehydrogenase E2 component (dihydrolipoyllysine-residue acetyltransferase): aceF.
(4) Enzyme N6-(dihydrolipoyl)lysine <=> Enzyme N6-(lipoyl)lysine. Enzyme N6-(dihydrolipoyl)lysine + NAD+ <=> Enzyme N6-(lipoyl)lysine + NADH + H+ (R07618, EC 1.8.1.4). Catalysed by dihydrolipoyl dehydrogenase: lpdA.

## CAM (Crassulacean acid metabolism), dark (module M00168, complete in this genome)
(1) Phosphoenolpyruvate + CO2 => Oxaloacetate. Orthophosphate + Oxaloacetate <=> H2O + Phosphoenolpyruvate + CO2 (R00345, EC 4.1.1.31). Catalysed by phosphoenolpyruvate carboxylase: ppc (XOC_0872).
(2) Oxaloacetate <=> (S)-Malate. (S)-Malate + NAD+ <=> Oxaloacetate + NADH + H+ (R00342, EC 1.1.1.37). Catalysed by malate dehydrogenase: mdh (XOC_1069).

## Further reactions
* (S)-Malate <=> Pyruvate + CO2. (S)-Malate + NADP+ <=> Pyruvate + CO2 + NADPH + H+ (R00216, EC 1.1.1.40). Catalysed by malate dehydrogenase (oxaloacetate-decarboxylating)(NADP+): maeB (XOC_3735).
* Pyruvate <=> Phosphoenolpyruvate. ATP + Pyruvate + H2O <=> AMP + Phosphoenolpyruvate + Orthophosphate (R00199, EC 2.7.9.2). Catalysed by pyruvate, water dikinase: ppsA (XOC_2661).
* Phosphoenolpyruvate => Pyruvate. ATP + Pyruvate <=> ADP + Phosphoenolpyruvate (R00200, EC 2.7.1.40). Catalysed by pyruvate kinase: pyk (XOC_3587).
* Acetyl phosphate => Acetate. Acetyl phosphate + H2O <=> Acetate + Orthophosphate (R00317, EC 3.6.1.7). Catalysed by acylphosphatase: XOC_0992.
* Acetate <=> Acetyl adenylate. ATP + Acetate <=> Diphosphate + Acetyl adenylate (R00316, EC 6.2.1.1). Catalysed by acetyl-CoA synthetase: acsA (XOC_0366).
* Acetyl adenylate <=> Acetyl-CoA. Acetyl adenylate + CoA <=> AMP + Acetyl-CoA (R00236, EC 6.2.1.1). Catalysed by acetyl-CoA synthetase: acsA.
* Acetyl-CoA => Acetoacetyl-CoA. 2 Acetyl-CoA <=> CoA + Acetoacetyl-CoA (R00238, EC 2.3.1.9). Catalysed by acetyl-CoA C-acetyltransferase: XOC_0306, XOC_3155.
* Pyruvate => Acetate. Pyruvate + Ubiquinone + H2O <=> Acetate + Ubiquinol + CO2 (R03145, EC 1.2.5.1). Catalysed by pyruvate dehydrogenase (quinone): XOC_0320.
* Acetyl-CoA => Malonyl-CoA. ATP + Acetyl-CoA + HCO3- <=> ADP + Orthophosphate + Malonyl-CoA (R00742, EC 6.4.1.2). Catalysed by acetyl-CoA carboxylase, biotin carboxylase subunit: accC (XOC_4159); acetyl-CoA carboxylase carboxyl transferase subunit alpha: accA (XOC_3086); acetyl-CoA carboxylase carboxyl transferase subunit beta: accD (XOC_2949); acetyl-CoA carboxylase biotin carboxyl carrier protein: accB (XOC_4157).
* Acetyl-CoA => alpha-Isopropylmalate. alpha-Isopropylmalate + CoA <=> Acetyl-CoA + 3-Methyl-2-oxobutanoic acid + H2O (R01213, EC 2.3.3.13). Catalysed by 2-isopropylmalate synthase: leuA (XOC_3717).
* Phosphoenolpyruvate => Pyruvate. Nucleoside triphosphate + Pyruvate <=> NDP + Phosphoenolpyruvate (R02320, EC 2.7.1.40). Catalysed by pyruvate kinase: pyk.
* (S)-Malate <=> Fumarate. (S)-Malate <=> Fumarate + H2O (R01082, EC 4.2.1.2). Catalysed by fumarate hydratase, class I: XOC_3019; fumarate hydratase, class II: XOC_1763.
* (S)-Lactate => Pyruvate. (S)-Lactate + 2 Ferricytochrome c <=> Pyruvate + 2 Ferrocytochrome c + 2 H+ (R00196, EC 1.1.2.3). Catalysed by L-lactate dehydrogenase (cytochrome): XOC_0160.
* Ethanol <=> Acetaldehyde. Ethanol + NADP+ <=> Acetaldehyde + NADPH + H+ (R00746, EC 1.1.1.2). Catalysed by alcohol dehydrogenase (NADP+): XOC_0048.
* Acetaldehyde <=> Acetate. Acetaldehyde + NAD+ + H2O <=> Acetate + NADH + H+ (R00710, EC 1.2.1.3). Catalysed by aldehyde dehydrogenase (NAD+): XOC_0933.
* Ethanol <=> Acetaldehyde. Ethanol + NAD+ <=> Acetaldehyde + NADH + H+ (R00754, EC 1.1.1.1). Catalysed by alcohol dehydrogenase: XOC_1619; S-(hydroxymethyl)glutathione dehydrogenase / alcohol dehydrogenase: XOC_0794.
* (R)-S-Lactoylglutathione => (R)-Lactate. (R)-S-Lactoylglutathione + H2O <=> Glutathione + (R)-Lactate (R01736, EC 3.1.2.6). Catalysed by hydroxyacylglutathione hydrolase: XOC_1142.
* (R)-S-Lactoylglutathione <=> Methylglyoxal. (R)-S-Lactoylglutathione <=> Glutathione + Methylglyoxal (R02530, EC 4.4.1.5). Catalysed by lactoylglutathione lyase: gloA (XOC_3896).

## Other genes on the map
* XOC_2960: glyoxylate reductase [K00090; EC 1.1.1.79, 1.1.1.81, 1.1.1.215]

## Compounds on the reference map, across all species
Pyruvate; Acetyl-CoA; Acetate; Oxaloacetate; Succinate; Formate; Thiamin diphosphate; Phosphoenolpyruvate; Malonyl-CoA; Acetaldehyde; Fumarate; (S)-Malate; (S)-Lactate; Acetyl phosphate; (R)-Lactate; Acetoacetyl-CoA; (S)-Lactaldehyde; Ethanol; Methylglyoxal; (R)-Lactaldehyde; (R)-2-Hydroxybutane-1,2,4-tricarboxylate; (R)-2-Ethylmalate; alpha-Isopropylmalate; Acetylenedicarboxylate; (R)-S-Lactoylglutathione; 2-Hydroxyethylenedicarboxylate; 2-(alpha-Hydroxyethyl)thiamine diphosphate; Acetyl adenylate; 2-Propylmalate; Enzyme N6-(lipoyl)lysine; Enzyme N6-(dihydrolipoyl)lysine; [Dihydrolipoyllysine-residue acetyltransferase] S-acetyldihydrolipoyllysine

## Modules complete in this genome
* CAM (Crassulacean acid metabolism), dark (M00168)
* Pyruvate oxidation, pyruvate => acetyl-CoA (M00307)

## Related pathways
* Glycolysis / Gluconeogenesis; Citrate cycle (TCA cycle); Fatty acid biosynthesis; Alanine, aspartate and glutamate metabolism; Glycine, serine and threonine metabolism; Valine, leucine and isoleucine biosynthesis; Lysine biosynthesis; Glyoxylate and dicarboxylate metabolism; Propanoate metabolism; Butanoate metabolism; Nicotinate and nicotinamide metabolism
